# Cell cycle organisation > cell cycle control > regulation > transcription factor (DEL)

Organism: Lactuca sativa
Source: MapMan bin assignment (PLAZA 5.0)

Genes assigned to this bin (2):
- Lsat_1_v5_gn_0_24320
- Lsat_1_v5_gn_5_17941

Identifier: 13.1.2.3
Parent bin: Cell cycle organisation > cell cycle control > regulation
